# Chromatin organisation > post-translational histone modification > histone acetylation > HD1-type histone deacetylase family > class-I histone deacetylase activities > HHP1-HDA6 histone deacetylation complex > deacetylase component (HDA6)

Organism: Oryza sativa Japonica Group
Source: MapMan bin assignment (MapMan store resource 541)

Genes assigned to this bin (1):
- LOC4345332 (histone deacetylase 6)

Identifier: 12.3.2.3.1.3.2
Parent bin: Chromatin organisation > post-translational histone modification > histone acetylation > HD1-type histone deacetylase family > class-I histone deacetylase activities > HHP1-HDA6 histone deacetylation complex
